A KEGG organism pathway
Organism: Pseudomonas mucidolens (Prokaryotes > Bacteria > other Gammaproteobacteria > Pseudomonas)
Genes are placed on KEGG's reference pathway by orthology. The organism may not use every step.

## Reactions
* 5-Carboxy-2-pentenoyl-CoA => (3S)-3-Hydroxyadipyl-CoA. 5-Carboxy-2-pentenoyl-CoA + H2O <=> (3S)-3-Hydroxyadipyl-CoA (R06942, EC 4.2.1.17). Catalysed by enoyl-CoA hydratase: echA8_3 (NCTC8068_02308); 3-hydroxyacyl-CoA dehydrogenase / enoyl-CoA hydratase / 3-hydroxybutyryl-CoA epimerase: fadJ (NCTC8068_01504); 3-hydroxyacyl-CoA dehydrogenase / enoyl-CoA hydratase / 3-hydroxybutyryl-CoA epimerase / enoyl-CoA isomerase: fadB (NCTC8068_01670).
* (3S)-3-Hydroxyadipyl-CoA => 3-Oxoadipyl-CoA. (3S)-3-Hydroxyadipyl-CoA + NAD+ <=> 3-Oxoadipyl-CoA + NADH + H+ (R06941, EC 1.1.1.35). Catalysed by 3-hydroxyacyl-CoA dehydrogenase / enoyl-CoA hydratase / 3-hydroxybutyryl-CoA epimerase: fadJ; 3-hydroxyacyl-CoA dehydrogenase / enoyl-CoA hydratase / 3-hydroxybutyryl-CoA epimerase / enoyl-CoA isomerase: fadB.
* Cyclohexyl isocyanide => N-Cyclohexylformamide. N-Cyclohexylformamide <=> Cyclohexyl isocyanide + H2O (R05771, EC 4.2.1.103). Catalysed by cyclohexyl-isocyanide hydratase: NCTC8068_01922.
* Cyclohexane => Cyclohexanol. Cyclohexane + Oxygen + NADH + H+ <=> Cyclohexanol + NAD+ + H2O (R06945, EC 1.14.15.3). Catalysed by alkane 1-monooxygenase: alkB_2 (NCTC8068_02803).

The pathway described above: Caprolactam degradation - Pseudomonas mucidolens
KEGG pathway pmud00930
Class: Metabolism > Xenobiotics biodegradation and metabolism
